Organism: Homo sapiens

Components:
1. ARL6IP5 (PRA1 family protein 3, UniProt O75915)
2. PRRT1 (Proline-rich transmembrane protein 1, UniProt Q99946)

hu.MAP: huMAP3_06580.1
Evidence: machine learning method evidence used in automatic assertion (ECO:0008004)

Complex: Predicted complex ARL6IP5-PRRT1
Complex Portal accession: CPX-25518